Target: NEUROG1
Organism: Homo sapiens
Evidence: text mining, prediction, high-throughput screens or automatic expansion of pathway diagrams; not curated as such by hand
Identifier: Q92886
Protein name: Neurogenin-1

Text-mined or predicted regulation:
ASCL1 (Achaete-scute homolog 1) induces transcription of NEUROG1 [GEREDB; PMID 15930101]
ATOH1 (Transcription factor ATOH1) induces transcription of NEUROG1 [GEREDB; PMID 20495996]
DMRTA1 (Doublesex- and mab-3-related transcription factor A1) induces transcription of NEUROG1 [GEREDB; PMID 16061812]
OLIG3 (Oligodendrocyte transcription factor 3) induces transcription of NEUROG1 [GEREDB; PMID 15731351]
SOX1 (Transcription factor SOX-1) induces transcription of NEUROG1 [GEREDB; PMID 15110721]
Transcription factors without a cited paper, each regulates transcription of NEUROG1: CTCF, E2F1, EGR1, FOS, GATA2, GATA3, STAT1, TFAP2C [PAZAR, DoRothEA confidence D]